EMBL GEMs Aminobacterium colombiense DSM 12261: Inorganic Ion Transport and Metabolism
Organism: Aminobacterium colombiense DSM 12261
17 reactions and 11 genes.
The model file names no subsystems; reactions are grouped by the subsystem or pathway that their identifiers have in BiGG, VMH, KEGG or MetaCyc, so a group may be only a fragment of its pathway.

reaction | equation | compartment | EC | gene rule | PMID
CD2tpp: Cadmium (+2) transport in via permease (no H+) | Cadmium [periplasm] → Cadmium [cytosol] | several | - | WP_083775736.1 | -
CLt3_2pp: Chloride transport out via proton antiport (2:1) (periplasm) | H+ [cytosol] + 2 Chloride [periplasm] → 2 Chloride [cytosol] + H+ [periplasm] | several | - | WP_013047687.1 | -
COBALT2tpp: Cobalt transport in via permease (no H+) | Co2+ [periplasm] → Co2+ [cytosol] | several | - | WP_083775736.1 | -
CU2tpp: Copper transport in via permease (no H+) | Cu2+ [periplasm] → Cu2+ [cytosol] | several | - | WP_083775736.1 | -
FE3abcpp: Iron (III) transport via ABC system (periplasm to cytoplasm) | ATP [cytosol] + H2O [cytosol] + Fe3+ [periplasm] → ADP [cytosol] + Fe3+ [cytosol] + H+ [cytosol] + Phosphate [cytosol] | several | 3.6.3.30 | AMICO_RS08040 [WP_013048954_1] and AMICO_RS08050 [WP_013048956_1] and AMICO_RS09595 [WP_013049263_1] | -
FEENTERabcpp: Fe-enterobactin transport via ABC system (periplasm) | ATP [cytosol] + H2O [cytosol] + Fe-enterobactin [periplasm] → ADP [cytosol] + Fe-enterobactin [cytosol] + H+ [cytosol] + Phosphate [cytosol] | several | 3.6.3.34 | - | -
FEENTERR1: Fe-enterobactin reduction (Fe(III)-unloading) | FADH2 + 2 Fe-enterobactin → 2 Enterochelin + FAD + 2 Fe2+ + 2 H+ | cytosol | - | - | -
FEENTERtex: Enterochelin transport (secretion periplasm) | Enterochelin [periplasm] + H+ [periplasm] → H+ [cytosol] + Enterochelin [extracellular space] | several | - | AMICO_RS06200 [WP_013048602_1] | -
Kt2pp: Potassium transport in via proton symport (periplasm) | H+ [periplasm] + Potassium [periplasm] → H+ [cytosol] + Potassium [cytosol] | several | - | trkA [WP_013048670_1] | -
MG2uabcpp: Magnesium (Mg+2) ABC transporter (ubtake, periplasm) | ATP [cytosol] + H2O [cytosol] + Magnesium [periplasm] → ADP [cytosol] + H+ [cytosol] + Magnesium [cytosol] + Phosphate [cytosol] | several | 3.6.3.2 | mgtE [WP_013047711_1] or AMICO_RS05340 [WP_013048431_1] | -
MN2tpp: Manganese transport in via permease (no H+) | Mn2+ [periplasm] → Mn2+ [cytosol] | several | - | WP_083775736.1 | -
N2Otpp: Nitrious oxide transport (diffusion) | Nitrous oxide [periplasm] ⇌ Nitrous oxide [cytosol] | several | - | none (spontaneous) | -
NAt3pp: Sodium transport out via proton antiport (cytoplasm to periplasm) | Sodium [cytosol] + H+ [periplasm] → H+ [cytosol] + Sodium [periplasm] | several | - | AMICO_RS06570 [WP_041459367_1] | -
NH4tpp: Ammonia reversible transport (periplasm) | Ammonium [periplasm] ⇌ Ammonium [cytosol] | several | - | none (spontaneous) | -
PIuabcpp: Phosphate transport via ABC system (uptake, periplasm) | ATP [cytosol] + H2O [cytosol] + Phosphate [periplasm] → ADP [cytosol] + H+ [cytosol] + 2 Phosphate [cytosol] | several | 3.6.3.27 | - | -
ZN2abcpp: Zinc (Zn+2) ABC transporter, efflux (periplasm) | ATP [cytosol] + H2O [cytosol] + Zinc [cytosol] → ADP [cytosol] + H+ [cytosol] + Phosphate [cytosol] + Zinc [periplasm] | several | 3.6.3.5 | AMICO_RS00290 [WP_013047473_1] | -
ZN2tpp: Zinc transport in via permease (no H+) | Zinc [periplasm] → Zinc [cytosol] | several | - | WP_083775736.1 | -